Organism: Salibacterium salarium. Proteins placed by automatic annotation (unreviewed entries).

Sub-pathway: D-ribose 5-phosphate from beta-D-ribopyranose
Step 2 of 2: ribokinase (EC 2.7.1.15). Genes: rbsK (D7Z54_10055, A0A3R9QUC4)
  D-ribose + ATP = D-ribose 5-phosphate + ADP + H(+) [RHEA:13697]

Pathway: D-ribose degradation (carbohydrate metabolism) in Salibacterium salarium.
